Organism: Austrofundulus limnaeus. Proteins placed by automatic annotation (unreviewed entries).

Other members. Genes: acaca (A0A2I4B3E8), acacb (A0A2I4BQ12)

Pathway: malonyl-CoA biosynthesis (lipid metabolism) in Austrofundulus limnaeus.
